Biotin metabolism - Shewanella seohaensis
KEGG pathway sseh00780
Organism: Shewanella seohaensis (Prokaryotes > Bacteria > other Gammaproteobacteria > Shewanella)
Genes are placed on KEGG's reference pathway by orthology. The organism may not use every step.
Class: Metabolism > Metabolism of cofactors and vitamins

Pimeloyl-ACP biosynthesis, BioC-BioH pathway, malonyl-ACP => pimeloyl-ACP (module M00572, partly present):
Step 1: Malonyl-[acyl-carrier protein] => Malonyl-[acp] methyl ester. S-Adenosyl-L-methionine + Malonyl-[acyl-carrier protein] <=> S-Adenosyl-L-homocysteine + Malonyl-[acp] methyl ester (R09543, EC 2.1.1.197). Catalysed by malonyl-CoA O-methyltransferase: bioC (N7V09_10730).
Step 2: Malonyl-[acp] methyl ester => 3-Ketoglutaryl-[acp] methyl ester. Malonyl-[acp] methyl ester + Malonyl-[acyl-carrier protein] <=> 3-Ketoglutaryl-[acp] methyl ester + CO2 + Acyl-carrier protein (R10115, EC 2.3.1.179, 2.3.1.41). Catalysed by 3-oxoacyl-[acyl-carrier-protein] synthase I: N7V09_00725, fabB (N7V09_15980); 3-oxoacyl-[acyl-carrier-protein] synthase II: N7V09_00740, fabF (N7V09_10510).
Step 3: 3-Ketoglutaryl-[acp] methyl ester => 3-Hydroxyglutaryl-[acp] methyl ester. 3-Ketoglutaryl-[acp] methyl ester + NADPH + H+ <=> 3-Hydroxyglutaryl-[acp] methyl ester + NADP+ (R10116, EC 1.1.1.100). Catalysed by 3-oxoacyl-[acyl-carrier protein] reductase: N7V09_00735, N7V09_09455, fabG (N7V09_10500).
Step 4: 3-Hydroxyglutaryl-[acp] methyl ester => Enoylglutaryl-[acp] methyl ester. 3-Hydroxyglutaryl-[acp] methyl ester <=> Enoylglutaryl-[acp] methyl ester + H2O (R10117, EC 4.2.1.59). Catalysed by 3-hydroxyacyl-[acyl-carrier-protein] dehydratase: fabZ (N7V09_09245).
Step 5: Enoylglutaryl-[acp] methyl ester => Glutaryl-[acp] methyl ester. Reaction R10118. No gene is listed for this step.
Step 6: Glutaryl-[acp] methyl ester => 3-Ketopimeloyl-[acp] methyl ester. Glutaryl-[acp] methyl ester + Malonyl-[acyl-carrier protein] <=> 3-Ketopimeloyl-[acp] methyl ester + CO2 + Acyl-carrier protein (R10119, EC 2.3.1.179, 2.3.1.41). Catalysed by 3-oxoacyl-[acyl-carrier-protein] synthase I: N7V09_00725, fabB; 3-oxoacyl-[acyl-carrier-protein] synthase II: N7V09_00740, fabF.
Step 7: 3-Ketopimeloyl-[acp] methyl ester => 3-Hydroxypimeloyl-[acp] methyl ester. 3-Ketopimeloyl-[acp] methyl ester + NADPH + H+ <=> 3-Hydroxypimeloyl-[acp] methyl ester + NADP+ (R10120, EC 1.1.1.100). Catalysed by 3-oxoacyl-[acyl-carrier protein] reductase: N7V09_00735, N7V09_09455, fabG.
Step 8: 3-Hydroxypimeloyl-[acp] methyl ester => Enoylpimeloyl-[acp] methyl ester. 3-Hydroxypimeloyl-[acp] methyl ester <=> Enoylpimeloyl-[acp] methyl ester + H2O (R10121, EC 4.2.1.59). Catalysed by 3-hydroxyacyl-[acyl-carrier-protein] dehydratase: fabZ.
Step 9: Enoylpimeloyl-[acp] methyl ester => Pimeloyl-[acyl-carrier protein] methyl ester. Reaction R10122. No gene is listed for this step.
Step 10: Pimeloyl-[acyl-carrier protein] methyl ester => Pimeloyl-[acyl-carrier protein]. Pimeloyl-[acyl-carrier protein] methyl ester + H2O <=> Pimeloyl-[acyl-carrier protein] + Methanol (R09725, EC 3.1.1.85). Catalysed by pimeloyl-[acyl-carrier protein] methyl ester esterase: bioH (N7V09_03275).

Biotin biosynthesis, pimeloyl-ACP/CoA => biotin (module M00123, partly present):
Step 1: Pimeloyl-[acyl-carrier protein] => 8-Amino-7-oxononanoate. Pimeloyl-[acyl-carrier protein] + L-Alanine <=> 8-Amino-7-oxononanoate + Acyl-carrier protein + CO2 (R10124, EC 2.3.1.47). Catalysed by 8-amino-7-oxononanoate synthase: N7V09_10725.
Step 2: New starting compound: Pimeloyl-CoA => 8-Amino-7-oxononanoate. Pimeloyl-CoA + L-Alanine <=> 8-Amino-7-oxononanoate + CoA + CO2 (R03210, EC 2.3.1.47). Catalysed by 8-amino-7-oxononanoate synthase: N7V09_10725.
Step 3: 8-Amino-7-oxononanoate => 7,8-Diaminononanoate. Reaction R03231. No gene is listed for this step.
Step 4: 7,8-Diaminononanoate => Dethiobiotin. ATP + 7,8-Diaminononanoate + CO2 <=> ADP + Orthophosphate + Dethiobiotin (R03182, EC 6.3.3.3). Catalysed by dethiobiotin synthetase: bioD (N7V09_10735).
Step 5: Dethiobiotin => Biotin. Dethiobiotin + Sulfur donor + 2 S-Adenosyl-L-methionine + 2 e- + 2 H+ <=> Biotin + 2 L-Methionine + 2 5'-Deoxyadenosine (R01078, EC 2.8.1.6). Catalysed by biotin synthase: hydE (N7V09_19910).

Further reactions:
* 8-Amino-7-(carboxyamino)nonanoate => Dethiobiotin. 8-Amino-7-(carboxyamino)nonanoate + ATP <=> Dethiobiotin + ADP + Orthophosphate (R12934, EC 6.3.3.3). Catalysed by dethiobiotin synthetase: bioD.
* Biotin => Biotinyl-5'-AMP. ATP + Biotin <=> Diphosphate + Biotinyl-5'-AMP (R01074, EC 6.3.4.15). Catalysed by BirA family transcriptional regulator, biotin operon repressor / biotin---[acetyl-CoA-carboxylase] ligase: birA (N7V09_01550).
* Biotinyl-5'-AMP => Holo-[carboxylase]. Biotinyl-5'-AMP + Apo-[carboxylase] <=> AMP + Holo-[carboxylase] (R05145, EC 6.3.4.15). Catalysed by BirA family transcriptional regulator, biotin operon repressor / biotin---[acetyl-CoA-carboxylase] ligase: birA.
